L-lysine degradation via saccharopine pathway in Pseudoalteromonas rubra

Class: Amino-acid degradation. Proteins placed by automatic annotation (unreviewed entries).

Sub-pathway: glutaryl-CoA from L-lysine
Step 6 of 6: dihydrolipoyllysine-residue succinyltransferase (EC 2.3.1.61). Genes: TW77_04720 (A0A0F4QX64)
  N(6)-[(R)-dihydrolipoyl]-L-lysyl-[protein] + succinyl-CoA = N(6)-[(R)-S(8)-succinyldihydrolipoyl]-L-lysyl-[protein] + CoA [RHEA:15213]
